Cytosolic glycolysis

Organism: Leersia perrieri
Source: Plant Reactome R-LPE-1119570; GO: glycolytic process (GO:0006096)

Inferred computationally, by protein orthology, from the curated rice pathway; names of forms and residue numbers follow that pathway's proteins.

Parent pathway: Carbohydrate metabolism

Steps, following the curated links (steps without a link are placed after those that make their inputs):

(1) Fructose 1,6-bisphosphate <=> dihydroxyacetone phosphate + glyceraldehyde 3-phosphate [cytosol]
Inputs: F1,6PP
Outputs: DHAP + GA3P
Compartment: cytosol
Catalyst: fructose-bisphosphate aldolase, fructose-bisphosphate aldolase activity (EC 4.1.2.13)
Where:
  F1,6PP = beta-D-fructofuranose 1,6-bisphosphate(4-)
  DHAP = glycerone phosphate(2-)
  GA3P = D-glyceraldehyde 3-phosphate(2-)
  fructose-bisphosphate aldolase = any of LPERR01G35590, Homologues of fructose-bisphospate aldolase (LOC_OS05G33380.1), LPERR08G01710
  Homologues of fructose-bisphospate aldolase (LOC_OS05G33380.1) = any of LPERR05G12550, LPERR05G17930
Leads to: step 2
Leads on, in another pathway, to: Fructose-bisphosphatase (in Calvin cycle); D-glyceraldehyde 3-phosphate <=> dihydroxyacetone phosphate (in Calvin cycle)

(2) D-glyceraldehyde 3-phosphate + NAD+ + orthophosphate <=> 1,3-bisphospho-D-glycerate + NADH + H+ [cytosol]
Inputs: GA3P + NAD+ + Pi
Outputs: 1,3BPG + NADH + H+
Compartment: cytosol
Catalyst: LPERR08G01810, glyceraldehyde-3-phosphate dehydrogenase (NAD+) (phosphorylating) activity (EC 1.2.1.12)
Where:
  1,3BPG = 3-phosphonato-D-glyceroyl phosphate(4-)
Leads to: step 3
Leads on, in another pathway, to: 1,3-bisphospho-D-glycerate + ADP <=> 3-phosphoglycerate + ATP (in Calvin cycle); Fructose 1,6-bisphosphate <=> dihydroxyacetone phosphate + glyceraldehyde 3-phosphate (in Calvin cycle)

(3) 1,3-bisphospho-D-glycerate + ADP <=> 3-phosphoglycerate + ATP [cytosol]
Inputs: 1,3BPG + ADP
Outputs: 3PG + ATP
Compartment: cytosol
Catalyst: phosphoglycerate kinase, phosphoglycerate kinase activity (EC 2.7.2.3)
Where:
  3PG = 3-phosphonato-D-glycerate(3-)
  phosphoglycerate kinase = any of LPERR02G04560, LPERR06G20030
Leads on, in another pathway, to: Glyceraldehyde-3-phosphate dehydrogenase (NAD(P)) (phosphorylating) (in Calvin cycle)

(4) alpha-D-glucose 6-phosphate <=> fructose-6-phosphate [cytosol]
Inputs: G6P
Outputs: Fru(6)P
Compartment: cytosol
Catalyst: glucose 6-phosphate isomerases, glucose-6-phosphate isomerase activity (EC 5.3.1.9)
Where:
  G6P = alpha-D-glucose 6-phosphate(2-)
  Fru(6)P = beta-D-fructofuranose 6-phosphate(2-)
  glucose 6-phosphate isomerases = any of pgi
Follows, from another pathway: Phosphoglucomutase (in Starch biosynthesis)

Participating genes (8): LPERR01G35590, LPERR02G04560, LPERR05G12550, LPERR05G17930, LPERR06G20030, LPERR08G01710, LPERR08G01810, pgi